XMP biosynthesis via de novo pathway in Caldibacillus thermoamylovorans

Class: Purine metabolism. Proteins placed by automatic annotation (unreviewed entries).

Sub-pathway: XMP from IMP
Step 1 of 1: IMP dehydrogenase (EC 1.1.1.205). Genes: guaB (BT1A1_0012, A0A090IQI9)
  IMP + NAD(+) + H2O = XMP + NADH + H(+) [RHEA:11708]
